Polyketide sugar unit biosynthesis - Intestinibacillus sp. NTUH-41-i26
KEGG pathway int00523
Organism: Intestinibacillus sp. NTUH-41-i26 (Prokaryotes > Bacteria > Clostridia > Intestinibacillus)
Derived from the reference map by orthology, which does not show that the pathway is active here.
Class: Metabolism > Metabolism of terpenoids and polyketides

## Reactions
D-Glucose 1-phosphate => dTDP-glucose. dTTP + D-Glucose 1-phosphate <=> Diphosphate + dTDP-glucose (R02328, EC 2.7.7.24). Catalysed by glucose-1-phosphate thymidylyltransferase: rfbA (RX717_13160).
dTDP-4-dehydro-beta-L-rhamnose => dTDP-L-rhamnose. dTDP-L-rhamnose + NADP+ <=> dTDP-4-dehydro-beta-L-rhamnose + NADPH + H+ (R02777, EC 1.1.1.133). Catalysed by dTDP-4-dehydrorhamnose reductase: rfbD (RX717_01445).
